L-isoleucine biosynthesis in Thermogemmata fonticola

Class: Amino-acid biosynthesis. Proteins placed by automatic annotation (unreviewed entries).

Sub-pathway: 2-oxobutanoate from pyruvate
Step 1 of 3: (R)-citramalate synthase (EC 2.3.3.21). Genes: H0921_14175 (A0A7V8VG57)
  pyruvate + acetyl-CoA + H2O = (3R)-citramalate + CoA + H(+) [RHEA:19045]

Sub-pathway: L-isoleucine from 2-oxobutanoate
Step 1 of 4: acetolactate synthase (EC 2.2.1.6). Genes: ilvN (H0921_09105, A0A7V8VED1), ilvB (H0921_06215, A0A7V9ABG7)
  2 pyruvate + H(+) = (2S)-2-acetolactate + CO2 [RHEA:25249]
Step 3 of 4: dihydroxy-acid dehydratase (EC 4.2.1.9). Genes: ilvD (H0921_04930, A0A7V9AB26)
  (2R)-2,3-dihydroxy-3-methylbutanoate = 3-methyl-2-oxobutanoate + H2O [RHEA:24809]
  (2R,3R)-2,3-dihydroxy-3-methylpentanoate = (S)-3-methyl-2-oxopentanoate + H2O [RHEA:27694]
Step 4 of 4: branched-chain-amino-acid transaminase (EC 2.6.1.42). Genes: ilvE (H0921_11630, A0A7V8VF46)
  L-isoleucine + 2-oxoglutarate = (S)-3-methyl-2-oxopentanoate + L-glutamate [RHEA:24801]
  L-valine + 2-oxoglutarate = 3-methyl-2-oxobutanoate + L-glutamate [RHEA:24813]
  L-leucine + 2-oxoglutarate = 4-methyl-2-oxopentanoate + L-glutamate [RHEA:18321]

Not placed at a step:
Other members. Genes: ilvC (H0921_06340, A0A7V8VD61)
